Carbohydrate-active enzymes of one genome, by CAZy family (locus or protein name [GenBank protein]).
Glycoside Hydrolases (GH) in 12 proteins; GlycosylTransferases (GT) in 22 proteins; Carbohydrate Esterases (CE) in 2 proteins; Carbohydrate-Binding Modules (CBM) in 2 proteins

GH3 (2): Psal001_00050 [QGN75888.1]; Psal001_01999 (NagZ) [QGN77780.1]
GH17 (1): Psal001_01897 [QGN77682.1]
GH23 (1): Psal001_01746 (SlT) [QGN77535.1]
GH23+CBM50+CBM50+CBM50+CBM50+CBM50 (1): Psal001_01667 (MltD) [QGN77456.1]
GH32 (1): Psal001_02132 (SacA) [QGN77913.1]
GH73 (1): Psal001_01062 [QGN76870.1]
GH103 (1): Psal001_02851 (MltB) [QGN78608.1]
GHnc (4): Psal001_01420 [QGN77214.1]; Psal001_01906 [QGN77690.1]; Psal001_01273 [QGN77070.1]; Psal001_00698 [QGN76516.1]
GT2 (5): Psal001_02389 (ArnC) [QGN78164.1]; Psal001_00727 (HyaD) [QGN76544.1]; Psal001_00726 [QGN76543.1]; Psal001_03149 [QGN78894.1]; Psal001_00105 [QGN75939.1]
GT4 (4): Psal001_00108 [QGN75942.1]; Psal001_00470 [QGN76292.1]; Psal001_00107 [QGN75941.1]; Psal001_00467 (MfpsA) [QGN76291.1]
GT9 (2): Psal001_00725 (RfaC) [QGN76542.1]; Psal001_00724 (RfaF) (fragment) [QGN76541.1]
GT19 (1): Psal001_00782 (LpxB) [QGN76598.1]
GT28 (1): Psal001_00017 (MurG) [QGN75856.1]
GT30 (1): Psal001_00729 (WaaA) [QGN76546.1]
GT41 (2): Psal001_01948 [QGN77731.1]; Psal001_01957 [QGN77740.1]
GT51 (2): Psal001_03124 (MrcA) [QGN78869.1]; Psal001_02996 (MrcB) [QGN78749.1]
GT83 (1): Psal001_02392 (ArnT) [QGN78167.1]
GT119 (2): Psal001_00016 (FtsW) [QGN75855.1]; Psal001_02852 (MrdB) [QGN78609.1]
GTnc (1): Psal001_00482 (PseG) [QGN76304.1]
CE4 (1): Psal001_02843 [QGN78600.1]
CE11 (1): Psal001_00023 (LpxC) [QGN75862.1]
CBM50 (1): Psal001_01310 (AmiC) [QGN77106.1]

The entry described above is Piscirickettsia salmonis Psal-001.